# Protein homeostasis > ubiquitin-proteasome system > ubiquitin-fold protein deconjugation > SUMO deconjugation > protease (SPF)

Organism: Quercus lobata
Source: MapMan bin assignment (PLAZA 5.0)

Genes assigned to this bin (1):
- LOC115962311 (Cysteine proteinases superfamily protein)

Identifier: 19.2.3.2.2
Parent bin: Protein homeostasis > ubiquitin-proteasome system > ubiquitin-fold protein deconjugation > SUMO deconjugation
